Ergot alkaloid biosynthesis in Diaporthe ampelina

Class: Alkaloid biosynthesis. Proteins placed by automatic annotation (unreviewed entries).

Other members. Genes: UCDDA912_g08954 (A0A0G2FA91)
